Pathway: Glucagon signaling pathway - Cervus canadensis (wapiti)
KEGG pathway ccad04922
Organism: Cervus canadensis (wapiti) (Eukaryotes > Animals > Mammals > Artiodactyla)
Projected from a reference pathway through KEGG orthologs, so not all of it need apply to this organism.
Class: Organismal Systems > Endocrine system

[Interactions and regulation (reference wiring, genes placed by orthology)]
- AKT2/AKT3/AKT1 activates PDE3B.
- PDE3B inhibits 3',5'-Cyclic AMP.
- 3',5'-Cyclic AMP activates PRKACB/PRKACA.
- PRKACB/PRKACA activates CREB1 group (CREB1, ATF2, ATF4, CREB3L4, CREB3L2, CREB3L3, CREB3L1, CREB3, CREB5, 122444829 [ATF4]), ITPR1/ITPR2/ITPR3, PFKFB1 and the complex of PHKB group (PHKB, PHKA1, PHKA2, PHKG1, PHKG2) + CALM3 group (CALM3, CALM2, CALML4, CALM1, CALML6, 122420753 [CALM], 122445547 [CALM], 122448285 [CALM], 122448900 [CALM], 122453208 [CALM]) by phosphorylation.
- PRKACB/PRKACA inhibits SIK2, GYS1/GYS2 and PKM by phosphorylation.
- PRKACB/PRKACA indirectly activates PPP4R3B group (PPP4R3B, PPP4R3A, PPP4C, 122435602 [SMEK]) and PRKAA2 group (PRKAA2, PRKAA1, PRKAB1, PRKAB2, PRKAG3, PRKAG1, PRKAG2).
- CREB1 group changes state to CREB1 group.
- PPP4R3B group inhibits CRTC2 by dephosphorylation.
- CRTC2 changes state to CRTC2.
- SIK2 inhibits CRTC2 by phosphorylation.
- PRKAA2 group inhibits ACACA/122422201 [ACACB] by phosphorylation.
- The complex of PHKB group + CALM3 group activates PYGM/PYGL/PYGB by phosphorylation.
- The complex of CREB1 group + CRTC2 + EP300/CREBBP induces expression of PPARGC1A, SIK1, G6PC3/G6PC1/G6PC2, PCK2/PCK1 and CPT1A/CPT1B/CPT1C.
- PPARGC1A changes state to PPARGC1A.
- SIK1 inhibits CRTC2 by phosphorylation.
- GCG activates GCGR.
- GCGR activates 122448612 [GNAS]/122448614 [GNAS]/122454307 [GNAS] and GNAQ.
- GNAQ activates PLCB3 group (PLCB3, PLCB2, PLCB1, PLCB4).
- PLCB3 group activates D-myo-Inositol 1,4,5-trisphosphate.
- D-myo-Inositol 1,4,5-trisphosphate activates ITPR1/ITPR2/ITPR3.
- 122448612 [GNAS]/122448614 [GNAS]/122454307 [GNAS] activates ADCY2.
- ADCY2 activates 3',5'-Cyclic AMP.
- Calcium cation activates CAMK2D group (CAMK2D, CAMK2B, CAMK2A, CAMK2G) and PPP3CA group (PPP3CA, PPP3CC, PPP3CB, PPP3R2, PPP3R1).
- PPP3CA group activates CRTC2 by dephosphorylation.
- CAMK2D group indirectly activates FOXO1 by phosphorylation.
- FOXO1 changes state to FOXO1.
- The complex of PPARGC1A + PPARA induces expression of G6PC3/G6PC1/G6PC2, PCK2/PCK1 and CPT1A/CPT1B/CPT1C.
- The complex of PPARGC1A + FOXO1 induces expression of G6PC3/G6PC1/G6PC2, PCK2/PCK1 and CPT1A/CPT1B/CPT1C.
- Malonyl-CoA inhibits CPT1A/CPT1B/CPT1C.
- PRMT1 activates FOXO1.
- beta-D-Fructose 2,6-bisphosphate activates PFKM/PFKL/PFKP.
- beta-D-Fructose 2,6-bisphosphate inhibits FBP1/FBP2.

[Genes]
- 122422620: L-lactate dehydrogenase B chain-like [K00016; EC 1.1.1.27]
- 122422755: L-lactate dehydrogenase A chain [K00016; EC 1.1.1.27]
- LDHB (122423630): L-lactate dehydrogenase B chain [K00016; EC 1.1.1.27]
- 122430777: L-lactate dehydrogenase A chain isoform X1 [K00016; EC 1.1.1.27]
- 122430778: L-lactate dehydrogenase C chain isoform X1 [K00016; EC 1.1.1.27]
- 122433908: L-lactate dehydrogenase A-like 6B [K00016; EC 1.1.1.27]
- 122438190: L-lactate dehydrogenase B chain-like [K00016; EC 1.1.1.27]
- 122438210: L-lactate dehydrogenase B chain-like [K00016; EC 1.1.1.27]
- 122438713: L-lactate dehydrogenase B chain-like [K00016; EC 1.1.1.27]
- PDHA2 (122422308): pyruvate dehydrogenase E1 component subunit alpha, testis-specific form, mitochondrial isoform X1 [K00161; EC 1.2.4.1]
- 122435189: pyruvate dehydrogenase E1 component subunit alpha [K00161; EC 1.2.4.1]
- 122435300: pyruvate dehydrogenase E1 component subunit alpha [K00161; EC 1.2.4.1]
- PDHB (122424316): pyruvate dehydrogenase E1 component subunit beta, mitochondrial [K00162; EC 1.2.4.1]
- PYGM (122430800): glycogen phosphorylase, muscle form [K00688; EC 2.4.1.1]
- PYGL (122443475): glycogen phosphorylase, liver form [K00688; EC 2.4.1.1]
- PYGB (122447815): glycogen phosphorylase, brain form [K00688; EC 2.4.1.1]
- GYS1 (122421031): glycogen [starch] synthase, muscle isoform X1 [K00693; EC 2.4.1.11]
- GYS2 (122423919): glycogen [starch] synthase, liver isoform X1 [K00693; EC 2.4.1.11]
- PFKM (122427814): ATP-dependent 6-phosphofructokinase, muscle type isoform X1 [K00850; EC 2.7.1.11]
- PFKL (122445406): ATP-dependent 6-phosphofructokinase, liver type [K00850; EC 2.7.1.11]
- PFKP (122447904): ATP-dependent 6-phosphofructokinase [K00850; EC 2.7.1.11]
- PHKG1 (122432793): phosphorylase B kinase gamma catalytic chain, skeletal muscle/heart isoform [K00871; EC 2.7.11.19]
- PHKG2 (122433072): phosphorylase B kinase gamma catalytic chain, liver/testis isoform [K00871; EC 2.7.11.19]
- PKM (122443122): pyruvate kinase PKM isoform X1 [K00873; EC 2.7.1.40]
- G6PC3 (122440738): glucose-6-phosphatase 3 isoform X1 [K01084; EC 3.1.3.9]
- G6PC1 (122441335): glucose-6-phosphatase catalytic subunit 1 isoform X1 [K01084; EC 3.1.3.9]
- G6PC2 (122453709): glucose-6-phosphatase 2 isoform X1 [K01084; EC 3.1.3.9]
- PCK2 (122443177): phosphoenolpyruvate carboxykinase [GTP], mitochondrial [K01596; EC 4.1.1.32]
- PCK1 (122448662): phosphoenolpyruvate carboxykinase, cytosolic [GTP] [K01596; EC 4.1.1.32]
- PGAM2 (122424511): phosphoglycerate mutase 2 [K01834; EC 5.4.2.11]
- PGAM1 (122446075): phosphoglycerate mutase 1 [K01834; EC 5.4.2.11]
- 122422201: acetyl-CoA carboxylase 2 isoform X1 [K01946; EC 6.4.1.2, 6.3.4.14, 2.1.3.15]
- 122420753: calmodulin-1-like [K02183]
- CALM3 (122420755): calmodulin-3 [K02183]
- CALM2 (122441648): calmodulin-2 [K02183]
- CALML4 (122443081): calmodulin-like protein 4 isoform X1 [K02183]
- CALM1 (122443955): calmodulin-1 isoform X1 [K02183]
- 122445547: calmodulin-1 [K02183]
- 122448285: calmodulin-like [K02183]
- 122448900: calmodulin-2/4-like [K02183]
- CALML6 (122451732): LOW QUALITY PROTEIN: calmodulin-like protein 6 [K02183]
- 122453208: calmodulin-1-like [K02183]
- FBP1 (122431986): fructose-1,6-bisphosphatase 1 [K03841; EC 3.1.3.11]
- FBP2 (122431999): fructose-1,6-bisphosphatase isozyme 2 [K03841; EC 3.1.3.11]
- PRKACB (122436774): cAMP-dependent protein kinase catalytic subunit beta isoform X1 [K04345; EC 2.7.11.11]
- PRKACA (122440547): cAMP-dependent protein kinase catalytic subunit alpha [K04345; EC 2.7.11.11]
- PPP3CA (122422203): serine/threonine-protein phosphatase 2B catalytic subunit alpha isoform isoform X1 [K04348; EC 3.1.3.16]
- PPP3CC (122431708): serine/threonine-protein phosphatase 2B catalytic subunit gamma isoform isoform X1 [K04348; EC 3.1.3.16]
- PPP3CB (122446399): serine/threonine-protein phosphatase 2B catalytic subunit beta isoform isoform X1 [K04348; EC 3.1.3.16]
- ATF4 (122423084): cyclic AMP-dependent transcription factor ATF-4 [K04374]
- 122444829: cyclic AMP-dependent transcription factor ATF-4 [K04374]
- ATF2 (122453548): cyclic AMP-dependent transcription factor ATF-2 isoform X1 [K04450]
- AKT2 (122420500): RAC-beta serine/threonine-protein kinase [K04456; EC 2.7.11.1]
- AKT3 (122452448): RAC-gamma serine/threonine-protein kinase isoform X1 [K04456; EC 2.7.11.1]
- AKT1 (122455107): RAC-alpha serine/threonine-protein kinase [K04456; EC 2.7.11.1]
- EP300 (122423237): histone acetyltransferase p300 isoform X1 [K04498; EC 2.3.1.48]
- CREBBP (122432734): CREB-binding protein [K04498; EC 2.3.1.48]
- CAMK2D (122422042): calcium/calmodulin-dependent protein kinase type II subunit delta isoform X1 [K04515; EC 2.7.11.17]
- CAMK2B (122438529): calcium/calmodulin-dependent protein kinase type II subunit beta isoform X1 [K04515; EC 2.7.11.17]
- CAMK2A (122439705): calcium/calmodulin-dependent protein kinase type II subunit alpha isoform X1 [K04515; EC 2.7.11.17]
- CAMK2G (122446388): calcium/calmodulin-dependent protein kinase type II subunit gamma isoform X1 [K04515; EC 2.7.11.17]
- GCGR (122438464): glucagon receptor [K04583]
- 122448612: guanine nucleotide-binding protein G(s) subunit alpha isoforms short isoform X1 [K04632]
- 122448614: neuroendocrine secretory protein 55 [K04632]
- 122454307: uncharacterized protein LOC122454307 [K04632]
- GNAQ (122453031): guanine nucleotide-binding protein G(q) subunit alpha [K04634]
- ITPR1 (122424343): inositol 1,4,5-trisphosphate receptor type 1 isoform X1 [K04958]
- ITPR2 (122423671): inositol 1,4,5-trisphosphate receptor type 2 isoform X1 [K04959]
- ITPR3 (122430147): inositol 1,4,5-trisphosphate receptor type 3 [K04960]
- GCG (122453712): pro-glucagon isoform X1 [K05259]
- PLCB3 (122430651): 1-phosphatidylinositol 4,5-bisphosphate phosphodiesterase beta-3 isoform X1 [K05858; EC 3.1.4.11]
- PLCB2 (122443383): 1-phosphatidylinositol 4,5-bisphosphate phosphodiesterase beta-2 isoform X1 [K05858; EC 3.1.4.11]
- PLCB1 (122448380): 1-phosphatidylinositol 4,5-bisphosphate phosphodiesterase beta-1 isoform X1 [K05858; EC 3.1.4.11]
- PLCB4 (122448381): 1-phosphatidylinositol 4,5-bisphosphate phosphodiesterase beta-4 isoform X1 [K05858; EC 3.1.4.11]
- CREB1 (122426833): cyclic AMP-responsive element-binding protein 1 isoform X1 [K05870]
- PPP3R2 (122431959): calcineurin subunit B type 2 [K06268]
- PPP3R1 (122441856): calcineurin subunit B type 1 [K06268]
- PHKB (122421666): phosphorylase B kinase regulatory subunit beta isoform X1 [K07190]
- PHKA1 (122434625): phosphorylase B kinase regulatory subunit alpha, skeletal muscle isoform isoform X1 [K07190]
- PHKA2 (122434753): phosphorylase B kinase regulatory subunit alpha, liver isoform isoform X1 [K07190]
- PRKAA2 (122436917): 5'-AMP-activated protein kinase catalytic subunit alpha-2 isoform X1 [K07198; EC 2.7.11.31]
- PRKAA1 (122454166): 5'-AMP-activated protein kinase catalytic subunit alpha-1 isoform X1 [K07198; EC 2.7.11.31]
- PRKAB1 (122423371): 5'-AMP-activated protein kinase subunit beta-1 [K07199]
- PRKAB2 (122435126): 5'-AMP-activated protein kinase subunit beta-2 isoform X1 [K07199]
- PRKAG3 (122426666): 5'-AMP-activated protein kinase subunit gamma-3 isoform X1 [K07200]
- PRKAG1 (122427653): 5'-AMP-activated protein kinase subunit gamma-1 [K07200]
- PRKAG2 (122438890): 5'-AMP-activated protein kinase subunit gamma-2 isoform X1 [K07200]
- FOXO1 (122447047): forkhead box protein O1 isoform X1 [K07201]
- PPARGC1A (122422098): peroxisome proliferator-activated receptor gamma coactivator 1-alpha isoform X1 [K07202]
- PPARA (122423281): peroxisome proliferator-activated receptor alpha [K07294]
- SLC2A1 (122437114): solute carrier family 2, facilitated glucose transporter member 1 [K07299]
- SLC2A2 (122444940): MFS transporter, SP family, solute carrier family 2 (facilitated glucose transporter), member 2 [K07593]
- ADCY2 (122454210): adenylate cyclase type 2 isoform X1 [K08042; EC 4.6.1.1]
- CPT1A (122431000): carnitine O-palmitoyltransferase 1, liver isoform [K08765; EC 2.3.1.21]
- CREB5 (122438446): cyclic AMP-responsive element-binding protein 5 isoform X1 [K09047]
- CREB3L4 (122433265): cyclic AMP-responsive element-binding protein 3-like protein 4 isoform X1 [K09048]
- CREB3L2 (122438693): cyclic AMP-responsive element-binding protein 3-like protein 2 [K09048]
- CREB3L3 (122440234): cyclic AMP-responsive element-binding protein 3-like protein 3 isoform X1 [K09048]
- CREB3L1 (122449620): cyclic AMP-responsive element-binding protein 3-like protein 1 [K09048]
- CREB3 (122452823): cyclic AMP-responsive element-binding protein 3 isoform X1 [K09048]
- ACACA (122449757): acetyl-CoA carboxylase 1 isoform X1 [K11262; EC 6.4.1.2, 6.3.4.14, 2.1.3.15]
- SIRT1 (122446493): NAD-dependent protein deacetylase sirtuin-1 isoform X1 [K11411; EC 2.3.1.286]
- PRMT1 (122420954): protein arginine N-methyltransferase 1 isoform X1 [K11434; EC 2.1.1.319]
- GCK (122438530): hexokinase-4 isoform X1 [K12407; EC 2.7.1.2]
- PDE3B (122449488): cGMP-inhibited 3',5'-cyclic phosphodiesterase B isoform X1 [K13296; EC 3.1.4.17]
- PPP4C (122433602): serine\/threonine-protein phosphatase 4 catalytic subunit [K15423; EC 3.1.3.16]
- SIK2 (122450319): serine\/threonine-protein kinase SIK2 isoform X1 [K16311; EC 2.7.11.1]
- CRTC2 (122433317): CREB-regulated transcription coactivator 2 isoform X1 [K16333]
- 122435602: protein phosphatase 4 regulatory subunit 3 [K17491]
- PPP4R3B (122441688): protein phosphatase 4 regulatory subunit 3 [K17491]
- PPP4R3A (122454882): protein phosphatase 4 regulatory subunit 3 [K17491]
- SIK1 (122445392): serine\/threonine-protein kinase SIK1 [K19008; EC 2.7.11.1]
- PFKFB1 (122434335): 6-phosphofructo-2-kinase/fructose-2,6-bisphosphatase 1 isoform X1 [K19028; EC 2.7.1.105, 3.1.3.46]
- CPT1B (122423458): carnitine O-palmitoyltransferase 1, muscle isoform [K19523; EC 2.3.1.21]
- CPT1C (122421151): carnitine O-palmitoyltransferase 1, brain isoform isoform X1 [K19524; EC 2.3.1.21]
